Organism: Blastochloris viridis ATCC 19567, genome GCF_001402875.1 (Alphaproteobacteria); 15 of 15 orthologous groups of one pathway present.

- NuoB, NADH:ubiquinone oxidoreductase 20 kD subunit (chain B) or related Fe-S oxidoreductase (COG0377; EC 7.1.1.2): BVIR_RS06415 (WP_145912050.1, 199 aa)
  a ubiquinone + NADH + 5 H(+)(in) = a ubiquinol + NAD(+) + 4 H(+)(out)
- NuoD, NADH:ubiquinone oxidoreductase 49 kD subunit (chain D) (COG0649; EC 7.1.1.2): BVIR_RS06425 (WP_055036948.1, 397 aa)
  a ubiquinone + NADH + 5 H(+)(in) = a ubiquinol + NAD(+) + 4 H(+)(out)
- NuoK, NADH:ubiquinone oxidoreductase subunit 11 or 4L (chain K) (COG0713; EC 7.1.1.2): BVIR_RS06465 (WP_055036956.1, 102 aa)
  a ubiquinone + NADH + 5 H(+)(in) = a ubiquinol + NAD(+) + 4 H(+)(out)
- NuoA, NADH:ubiquinone oxidoreductase subunit 3 (chain A) (COG0838; EC 7.1.1.2): BVIR_RS06410 (WP_055036945.1, 121 aa)
  a ubiquinone + NADH + 5 H(+)(in) = a ubiquinol + NAD(+) + 4 H(+)(out)
- NuoJ, NADH:ubiquinone oxidoreductase subunit 6 (chain J) (COG0839; EC 7.1.1.2): BVIR_RS06460 (WP_055036955.1, 203 aa)
  a ubiquinone + NADH + 5 H(+)(in) = a ubiquinol + NAD(+) + 4 H(+)(out)
- NuoC, NADH:ubiquinone oxidoreductase 27 kD subunit (chain C) (COG0852; EC 7.1.1.2): BVIR_RS06420 (WP_055036947.1, 212 aa)
  a ubiquinone + NADH + 5 H(+)(in) = a ubiquinol + NAD(+) + 4 H(+)(out)
- NuoH, NADH:ubiquinone oxidoreductase subunit 1 (chain H) (COG1005; EC 7.1.1.2): BVIR_RS06445 (WP_171841652.1, 348 aa)
  a ubiquinone + NADH + 5 H(+)(in) = a ubiquinol + NAD(+) + 4 H(+)(out)
- NuoN, NADH:ubiquinone oxidoreductase subunit 2 (chain N) (COG1007; EC 7.1.1.2): BVIR_RS06480 (WP_055036959.1, 484 aa)
  a ubiquinone + NADH + 5 H(+)(in) = a ubiquinol + NAD(+) + 4 H(+)(out)
- NuoM, NADH:ubiquinone oxidoreductase subunit 4 (chain M) (COG1008; EC 7.1.1.2): BVIR_RS06475 (WP_055036958.1, 503 aa)
  a ubiquinone + NADH + 5 H(+)(in) = a ubiquinol + NAD(+) + 4 H(+)(out)
- NuoL, Membrane H+-translocase/NADH:ubiquinone oxidoreductase subunit 5 (chain L)/Multisubunit Na+/H+ antiporter, MnhA subunit (COG1009; EC 7.1.1.2): BVIR_RS06470 (WP_055036957.1, 659 aa)
  a ubiquinone + NADH + 5 H(+)(in) = a ubiquinol + NAD(+) + 4 H(+)(out)
- NuoG, NADH dehydrogenase/NADH:ubiquinone oxidoreductase 75 kD subunit (chain G) (COG1034; EC 7.1.1.2): BVIR_RS06440 (WP_055036951.1, 692 aa)
  a ubiquinone + NADH + 5 H(+)(in) = a ubiquinol + NAD(+) + 4 H(+)(out)
- NuoI, Formate hydrogenlyase subunit 6/NADH:ubiquinone oxidoreductase 23 kD subunit (chain I) (COG1143; EC 7.1.1.2): BVIR_RS06455 (WP_055036954.1, 162 aa)
  a ubiquinone + NADH + 5 H(+)(in) = a ubiquinol + NAD(+) + 4 H(+)(out)
- NuoF, NADH:ubiquinone oxidoreductase, NADH-binding 51 kD subunit (chain F) (COG1894; EC 7.1.1.2): BVIR_RS02435 (WP_055036280.1, 566 aa), BVIR_RS06435 (WP_055036950.1, 435 aa), BVIR_RS14380 (WP_236823617.1, 639 aa)
  a ubiquinone + NADH + 5 H(+)(in) = a ubiquinol + NAD(+) + 4 H(+)(out)
- NuoE, NADH:ubiquinone oxidoreductase 24 kD subunit (chain E) (COG1905; EC 7.1.1.2): BVIR_RS02435 (WP_055036280.1, 566 aa), BVIR_RS06430 (WP_055036949.1, 258 aa)
  a ubiquinone + NADH + 5 H(+)(in) = a ubiquinol + NAD(+) + 4 H(+)(out)
- NDUFA12, NADH:ubiquinone oxidoreductase NDUFA12 subunit (Leigh syndrome) (COG3761): BVIR_RS05365 (WP_055038702.1, 137 aa)

Pathway or system: NADH dehydrogenase.
